One subsystem of KBase model GCF_001477625.1, a genome-scale metabolic model of Paucibacter sp. KCTC 42545: 14 reactions and 15 genes.
The model file names no subsystems; reactions are grouped by the subsystem or pathway that their identifiers have in BiGG, VMH, KEGG or MetaCyc, so a group may be only a fragment of its pathway.

1. CDPglucose 4,6-hydro-lyase, EC 4.2.1.45
   CDP-glucose => H2O + CDP-4-dehydro-6-deoxy-D-glucose  (cytosol)
   Genes: AT984_RS02215

2. N-Acetyl-D-glucosamine-6-phosphate amidohydrolase, EC 3.5.1.25
   H2O + N-Acetyl-D-glucosamine 6-phosphate <=> Acetate + D-Glucosamine phosphate  (cytosol)
   Genes: AT984_RS21700

3. D-glucosamine-6-phosphate aminohydrolase (ketol isomerizing), EC 3.5.99.6
   H2O + D-Glucosamine phosphate => NH3 + D-fructose-6-phosphate  (cytosol)
   Genes: AT984_RS21705

4. D-Glucosamine 1-phosphate 1,6-phosphomutase, EC 5.4.2.10
   D-Glucosamine1-phosphate <=> D-Glucosamine phosphate  (cytosol)
   Genes: AT984_RS06710

5. UDP-N-acetylmuramate:NADP+ oxidoreductase, EC 1.1.1.158, 1.3.1.98
   NADP + UDP-MurNAc <=> NADPH + H+ + UDP-N-acetylglucosamine enolpyruvate  (cytosol)
   Genes: AT984_RS11045

6. Phosphoenolpyruvate:UDP-N-acetyl-D-glucosamine 1-carboxyvinyl-transferase, EC 2.5.1.7
   UDP-N-acetylglucosamine + Phosphoenolpyruvate <=> Phosphate + UDP-N-acetylglucosamine enolpyruvate  (cytosol)
   Genes: AT984_RS17905

7. chitobiose N-acetylglucosaminohydrolase, EC 3.2.1.52
   H2O + Chitobiose => 2 N-Acetyl-D-glucosamine  (cytosol)
   Genes: AT984_RS21710 and AT984_RS10885

8. Acetyl-CoA:D-glucosamine-1-phosphate N-acetyltransferase, EC 2.3.1.157
   Acetyl-CoA + D-Glucosamine1-phosphate => CoA + H+ + N-Acetyl-D-glucosamine1-phosphate  (cytosol)
   Genes: AT984_RS01265

9. UTP:N-acetyl-alpha-D-glucosamine-1-phosphate uridylyltransferase, EC 2.7.7.23
   UTP + N-Acetyl-D-glucosamine1-phosphate <=> PPi + UDP-N-acetylglucosamine  (cytosol)
   Genes: AT984_RS01265

10. UDP-N-acetyl-D-glucosamine 2-epimerase, EC 3.2.1.183, 5.1.3.14
   H2O + UDP-N-acetylglucosamine => UDP + N-Acetyl-D-mannosamine  (cytosol)
   Genes: AT984_RS02125 and AT984_RS13575

11. phosphoenolpyruvate:N-acetyl-D-mannosamine C-(1-carboxyvinyl)transferase (phosphate-hydrolysing, 2-carboxy-2-oxoethyl-forming), EC 2.5.1.56, 4.1.3.19
   H2O + Phosphoenolpyruvate + N-Acetyl-D-mannosamine => Phosphate + Neu5Ac  (cytosol)
   Genes: AT984_RS09230

12. UDP-N-acetyl-D-glucosamine 4-epimerase, EC 5.1.3.2, 5.1.3.7
   UDP-N-acetylglucosamine <=> UDP-N-acetyl-D-galactosamine  (cytosol)
   Genes: AT984_RS02180 and AT984_RS13530

13. UDP-N-acetyl-D-glucosamine 2-epimerase, EC 5.1.3.14
   UDP-N-acetylglucosamine <=> UDP-N-acetyl-D-mannosamine  (cytosol)
   Genes: AT984_RS02125 and AT984_RS13575

14. UDP-N-acetyl-D-mannosamine:NAD+ 1-oxidoreductase, EC 1.1.1.-, 1.1.1.336
   H2O + 2 NAD + UDP-N-acetyl-D-mannosamine <=> 2 NADH + 3 H+ + UDP-N-acetyl-D-mannosaminouronate  (cytosol)
   Genes: AT984_RS02120

Subsystem: Amino sugar and nucleotide sugar metabolism